Photosystem I in Petroclostridium X23

Genome GCF_030013905.1 (Clostridia); 1 of 17 orthologous groups present.

- Ycf37, Photosystem I assembly protein Ycf37, contains TPR repeats (COG5714): QKW49_RS09465 (WP_282867303.1, 733 aa)
Not found in this genome: PsaA (COG5701), PsaB (COG5702), PsaC (COG5703), PsaD (COG5704), PsaE (COG5705), PsaF (COG5706), PsaI (COG5707), PsaJ (COG5708), PsaK (COG5709), PsaL (COG5710), PsaM (COG5711), Ycf4 (COG5712), Ycf3 (COG5713), Ycf33 (COG5715), LHCA5 (COG5743), PsaX (COG5745)
